Carbohydrate metabolism > starch metabolism > degradation > hydrolysis and phosphorolysis > amylase activities > alpha amylase
Coffea canephora, MapMan bin assignment (PLAZA 5.0)

Identifier: 3.2.3.3.1.1
Parent bin: Carbohydrate metabolism > starch metabolism > degradation > hydrolysis and phosphorolysis > amylase activities

Genes assigned to this bin (4):
Cc10_g04170, Cc11_g13430, Cc07_g04160, Cc06_g08480
